# Protein modification > phosphorylation > TKL protein kinase superfamily > protein kinase (MAP3K-RAF)

Organism: Aquilegia oxysepala
Source: MapMan bin assignment (PLAZA 5.0)

Genes assigned to this bin (36):
Aqoxy3G00561, Aqoxy6G00377, Aqoxy1G00937, Aqoxy6G01033, Aqoxy2G03790, Aqoxy3G01027, Aqoxy4G01919, Aqoxy5G03993, Aqoxy5G00191, Aqoxy3G01004, Aqoxy1G02400, Aqoxy6G01913, Aqoxy7G00321, Aqoxy7G03535, Aqoxy3G03481, Aqoxy1G04155, Aqoxy4G00769, Aqoxy3G02985, Aqoxy4G02386, Aqoxy5G01082, Aqoxy7G01227, Aqoxy1G01898, Aqoxy5G01368, Aqoxy3G00109, Aqoxy7G02660,
Aqoxy7G01091, Aqoxy2G02718, Aqoxy4G00329, Aqoxy3G01227, Aqoxy7G03129, Aqoxy2G03439, Aqoxy5G03752, Aqoxy2G03408, Aqoxy5G00452, Aqoxy2G04171, Aqoxy7G00417

Identifier: 18.4.1.30
Parent bin: Protein modification > phosphorylation > TKL protein kinase superfamily
